Glycolysis in Piscirickettsia salmonis LF-89 ATCC VR-1361

Genome GCF_000300295.4 (Gammaproteobacteria); 11 of 18 orthologous groups present.

- Glk, Glucokinase (COG0837; EC 2.7.1.2): PSLF89_RS19690 (WP_017378319.1, 333 aa)
- Pgi, Glucose-6-phosphate isomerase (COG0166; EC 5.3.1.9): PSLF89_RS21030 (WP_017377198.1, 546 aa)
- PfkA, 6-phosphofructokinase, ATP- or PPi-dependent (COG0205; EC 2.7.1.11;EC 2.7.1.90): PSLF89_RS20680 (WP_017376566.1, 419 aa)
- RbsK, 6-phosphofructokinase, ribokinase family (COG0524; EC 2.7.1.11): PSLF89_RS20820 (WP_017376591.1, 433 aa), PSLF89_RS25730 (WP_230382587.1, 334 aa)
- Fba, Fructose bisphosphate aldolase, class II (COG0191; EC 4.1.2.13): PSLF89_RS20415 (WP_017376008.1, 345 aa)
- TpiA, Triosephosphate isomerase (COG0149; EC 5.3.1.1): PSLF89_RS32575 (WP_017378123.1, 253 aa)
- GapA, Glyceraldehyde-3-phosphate dehydrogenase (COG0057; EC 1.2.1.12): PSLF89_RS20400 (WP_017376005.1, 335 aa)
- Pgk, 3-phosphoglycerate kinase (COG0126; EC 2.7.2.3): PSLF89_RS20405 (WP_017376006.1, 394 aa)
- GpmI, Phosphoglycerate mutase, BPG-independent (COG0696; EC 5.4.2.12): PSLF89_RS33565 (WP_017378433.1, 508 aa)
- Eno, Enolase (COG0148; EC 4.2.1.11): PSLF89_RS25045 (WP_017377578.1, 425 aa)
- PykF, Pyruvate kinase (COG0469; EC 2.7.1.40): PSLF89_RS20410 (WP_017376007.1, 484 aa)
Not found in this genome: Hxk (COG5026), OxdD (COG2140), Pfk2 (COG4809), Fba1 (COG3588), FbaB (COG1830), GpmA (COG0588), ApgM (COG3635)
